Organism: Cellulosimicrobium funkei. Proteins placed by automatic annotation (unreviewed entries).

Sub-pathway: glycine from L-serine
Step 1 of 1: glycine hydroxymethyltransferase (EC 2.1.2.1). Genes: glyA (FB00_17225, A0A0H2KK20), glyA (E1O70_09760, A0A4Y8R3Z3)
  (6R)-5,10-methylene-5,6,7,8-tetrahydrofolate + glycine + H2O = (6S)-5,6,7,8-tetrahydrofolate + L-serine [RHEA:15481]

Pathway: glycine biosynthesis (amino-acid biosynthesis) in Cellulosimicrobium funkei.
